Valine, leucine, and isoleucine metabolism in Bradyrhizobium icense LMTR 13
Subsystem of EMBL GEMs Bradyrhizobium icense LMTR 13, a genome-scale metabolic model of Bradyrhizobium icense LMTR 13. It holds 19 reactions and 27 genes.
The model file names no subsystems; reactions are grouped by the subsystem or pathway that their identifiers have in BiGG, VMH, KEGG or MetaCyc, so a group may be only a fragment of its pathway.

1. 3-hydroxyisobutyryl-CoA hydrolase (3HBCOAHL), EC 3.1.2.4
   H2O + (S)-3-Hydroxyisobutyryl-CoA => Coenzyme A + H+ + 3-Hydroxy-2-methylpropanoate  (cytosol)
   Genes: WP_065730680.1

2. 3-hydroxyisobutyrate dehydrogenase (HIBDkt), EC 1.1.1.35
   Nicotinamide adenine dinucleotide + 3-Hydroxy-2-methylpropanoate => H+ + Nicotinamide adenine dinucleotide - reduced + (S)-Methylmalonate semialdehyde  (cytosol)
   Genes: WP_065729574.1 or WP_065729860.1

3. Acetolactate synthase (ACLS), EC 2.2.1.6
   H+ + 2 Pyruvate => (S)-2-Acetolactate + CO2  (cytosol)
   Genes: WP_065729407.1 or (WP_065731106.1 and WP_065731108.1)

4. Ketol-acid reductoisomerase (2,3-dihydroxy-3-methylbutanoate) (KARA1), EC 1.1.1.86
   (R)-2,3-Dihydroxy-3-methylbutanoate + Nicotinamide adenine dinucleotide phosphate <=> (S)-2-Acetolactate + H+ + Nicotinamide adenine dinucleotide phosphate - reduced  (cytosol)
   Genes: WP_065731102.1

5. Acyl CoA dehydrogenase  isobutyryl CoA (ACOADH2), EC 1.3.99.2
   O2 + 2 Isobutyryl-CoA => 2 H2O + 2 2-Methylprop-2-enoyl-CoA  (cytosol)
   Genes: WP_065729862.1

6. Dihydroxy-acid dehydratase (2,3-dihydroxy-3-methylbutanoate) (DHAD1), EC 4.2.1.9
   (R)-2,3-Dihydroxy-3-methylbutanoate => 3-Methyl-2-oxobutanoate + H2O  (cytosol)
   Genes: WP_065726502.1 or WP_065729216.1 or WP_065730761.1 or WP_065732088.1

7. 2-isopropylmalate synthase (IPPS), EC 2.3.3.13
   3-Methyl-2-oxobutanoate + Acetyl-CoA + H2O => 3-Carboxy-3-hydroxy-4-methylpentanoate + Coenzyme A + H+  (cytosol)
   Genes: WP_065728511.1 or WP_065731078.1 or WP_065732987.1

8. 2-isopropylmalate hydratase (IPPMIb), EC 4.2.1.33
   2-Isopropylmaleate + H2O <=> 3-Carboxy-3-hydroxy-4-methylpentanoate  (cytosol)
   Genes: WP_065732180.1 or (WP_065732180.1 and WP_065732186.1)

9. Valine transaminase (VALTA), EC 2.6.1.6
   2-Oxoglutarate + L-Valine <=> 3-Methyl-2-oxobutanoate + L-Glutamate  (cytosol)
   Genes: WP_065731413.1 or WP_065731414.1

10. Isoleucine transaminase (ILETA), EC 2.6.1.42
   2-Oxoglutarate + L-Isoleucine <=> (S)-3-Methyl-2-oxopentanoate + L-Glutamate  (cytosol)
   Genes: WP_065731413.1 or WP_065731414.1

11. Leucine transaminase (LEUTA), EC 2.6.1.67
   2-Oxoglutarate + L-Leucine <=> 4-Methyl-2-oxopentanoate + L-Glutamate  (cytosol)
   Genes: WP_065731414.1

12. Leucine transaminase (irreversible) (LEUTAi), EC 2.6.1.67
   4-Methyl-2-oxopentanoate + L-Glutamate => 2-Oxoglutarate + L-Leucine  (cytosol)
   Genes: WP_065731413.1

13. 3-isopropylmalate dehydrogenase (IPMD), EC 1.1.1.85
   3-Carboxy-2-hydroxy-4-methylpentanoate + Nicotinamide adenine dinucleotide => 3-Carboxy-4-methyl-2-oxopentanoate + H+ + Nicotinamide adenine dinucleotide - reduced  (cytosol)
   Genes: WP_065730793.1 or WP_065732194.1

14. 2-Oxo-4-methyl-3-carboxypentanoate decarboxylation (OMCDC), EC 1.1.1.85
   3-Carboxy-4-methyl-2-oxopentanoate + H+ => 4-Methyl-2-oxopentanoate + CO2  (cytosol)
   Genes: WP_065730793.1 (can also be spontaneous)

15. 3-isopropylmalate dehydratase (IPPMIa), EC 4.2.1.33
   3-Carboxy-2-hydroxy-4-methylpentanoate <=> 2-Isopropylmaleate + H2O  (cytosol)
   Genes: WP_065732180.1 or (WP_065732180.1 and WP_065732186.1)

16. L-threonine deaminase (THRD_L), EC 4.3.1.19
   L-Threonine => 2-Oxobutanoate + Ammonium  (cytosol)
   Genes: WP_065730178.1 or WP_065731107.1 or WP_065731707.1 or WP_065733029.1 or WP_083218694.1 or WP_083219502.1

17. 2-aceto-2-hydroxybutanoate synthase (ACHBS), EC 2.2.1.6
   2-Oxobutanoate + H+ + Pyruvate => (S)-2-Aceto-2-hydroxybutanoate + CO2  (cytosol)
   Genes: WP_065731106.1 and WP_065731108.1

18. Ketol-acid reductoisomerase (2-Acetolactate) (KARA2), EC 1.1.1.86
   (S)-2-Aceto-2-hydroxybutanoate + H+ + Nicotinamide adenine dinucleotide phosphate - reduced <=> (R)-2,3-Dihydroxy-3-methylpentanoate + Nicotinamide adenine dinucleotide phosphate  (cytosol)
   Genes: WP_065731102.1

19. Dihydroxy-acid dehydratase (2,3-dihydroxy-3-methylpentanoate) (DHAD2), EC 4.2.1.9
   (R)-2,3-Dihydroxy-3-methylpentanoate => (S)-3-Methyl-2-oxopentanoate + H2O  (cytosol)
   Genes: WP_065726502.1 or WP_065729216.1 or WP_065730761.1 or WP_065732088.1

Genes: WP_065730680.1, WP_065731106.1, WP_065731108.1, WP_065729407.1, WP_065729862.1, WP_065726502.1, WP_065729216.1, WP_065730761.1, WP_065732088.1, WP_065729574.1, WP_065729860.1, WP_065731413.1, WP_065731414.1, WP_065730793.1, WP_065732194.1, WP_065732180.1, WP_065732186.1, WP_065728511.1, WP_065731078.1, WP_065732987.1, WP_065731102.1, WP_065730178.1, WP_065731107.1, WP_065731707.1, WP_065733029.1, WP_083218694.1, WP_083219502.1